Organism: Leifsonia tongyongensis. Proteins placed by automatic annotation (unreviewed entries).

Sub-pathway: D-xylulose 5-phosphate from L-arabinose (bacterial route)
Step 1 of 3: L-arabinose isomerase (EC 5.3.1.4). Genes: araA (G3T36_18925, A0A6L9Y349)
  beta-L-arabinopyranose = L-ribulose [RHEA:14821]
Step 2 of 3: ribulokinase (EC 2.7.1.16). Genes: araB (G3T36_18915, A0A6L9Y2R9)
  D-ribulose + ATP = D-ribulose 5-phosphate + ADP + H(+) [RHEA:17601]
  L-ribulose + ATP = L-ribulose 5-phosphate + ADP + H(+) [RHEA:22072]

Pathway: L-arabinose degradation via L-ribulose (carbohydrate degradation) in Leifsonia tongyongensis.
